DSCAM
Organism: Gallus gallus
Protein name: Cell adhesion molecule DSCAM

Receptors in cell-cell communication lists:
- UNC5C (Netrin receptor UNC5C): listed by ConnectomeDB2025; inferred from the human pair; PMID 22685302